A KEGG organism pathway
Organism: Bibersteinia trehalosi USDA-ARS-USMARC-189 (Prokaryotes > Bacteria > other Gammaproteobacteria > Bibersteinia)
Projected from a reference pathway through KEGG orthologs, so not all of it need apply to this organism.

Reactions:
Cyclohexane-1-carboxylate => trans-4-Hydroxycyclohexanecarboxylate. Cyclohexane-1-carboxylate + 2 Reduced ferredoxin + Oxygen + 2 H+ <=> trans-4-Hydroxycyclohexanecarboxylate + 2 Oxidized ferredoxin + H2O (R13327, EC 1.14.15.40). Catalysed by ferredoxin, 2Fe-2S: F543_9850.
2-Hydroxymuconate <=> gamma-Oxalocrotonate (R03966, EC 5.3.2.6). Catalysed by 4-oxalocrotonate tautomerase: F543_17230, F543_22570.
3-Oxoadipyl-CoA => Succinyl-CoA + Acetyl-CoA. Succinyl-CoA + Acetyl-CoA <=> CoA + 3-Oxoadipyl-CoA (R00829, EC 2.3.1.16). Catalysed by acetyl-CoA acyltransferase: F543_14070.
3-Hydroxypimeloyl-CoA => 3-Oxopimeloyl-CoA. 3-Hydroxypimeloyl-CoA + NAD+ <=> 3-Oxopimeloyl-CoA + NADH + H+ (R05305, EC 1.1.1.35). Catalysed by 3-hydroxyacyl-CoA dehydrogenase / enoyl-CoA hydratase / 3-hydroxybutyryl-CoA epimerase: F543_14060.
3-Oxopimeloyl-CoA => Glutaryl-CoA. 3-Oxopimeloyl-CoA + CoA <=> Glutaryl-CoA + Acetyl-CoA (R05586, EC 2.3.1.16). Catalysed by acetyl-CoA acyltransferase: F543_14070.
Crotonoyl-CoA => (S)-3-Hydroxybutanoyl-CoA. (S)-3-Hydroxybutanoyl-CoA <=> Crotonoyl-CoA + H2O (R03026, EC 4.2.1.17). Catalysed by 3-hydroxyacyl-CoA dehydrogenase / enoyl-CoA hydratase / 3-hydroxybutyryl-CoA epimerase: F543_14060.
Acetoacetyl-CoA => Acetyl-CoA. 2 Acetyl-CoA <=> CoA + Acetoacetyl-CoA (R00238, EC 2.3.1.16, 2.3.1.9). Catalysed by acetyl-CoA C-acetyltransferase: F543_14990; acetyl-CoA acyltransferase: F543_14070.
Glutaconyl-1-CoA => Crotonoyl-CoA. Glutaconyl-1-CoA <=> Crotonoyl-CoA + CO2 (R03028, EC 1.3.8.6, 7.2.4.5). Catalysed by carboxybiotin decarboxylase: F543_7400.

The pathway described above: Benzoate degradation - Bibersteinia trehalosi USDA-ARS-USMARC-189
KEGG pathway btrh00362
Class: Metabolism > Xenobiotics biodegradation and metabolism
